UMP biosynthesis via salvage pathway in Spiroplasma alleghenense

Class: Pyrimidine metabolism. Proteins placed by automatic annotation (unreviewed entries).

Sub-pathway: UMP from uracil
Step 1 of 1: uracil phosphoribosyltransferase (EC 2.4.2.9). Genes: upp (SALLE_v1c00530, A0A345Z2A0)
  UMP + diphosphate = 5-phospho-alpha-D-ribose 1-diphosphate + uracil [RHEA:13017]

Sub-pathway: UMP from uridine
Step 1 of 1: uridine/cytidine kinase (EC 2.7.1.48). Genes: udk (SALLE_v1c05500, A0A345Z3P5)
  cytidine + ATP = CMP + ADP + H(+) [RHEA:24674]
  uridine + ATP = UMP + ADP + H(+) [RHEA:16825]
